Organism: Zea mays CML103
Source: MaizeGDB_E2P2_CML103 E2P2 pathway table (computationally predicted pathway/genome database)

Reaction steps:
1. L-lysine + 2-oxoglutarate + NADPH + H+ => H2O + NADP+ + L-saccharopine (EC 1.5.1.8)
   no enzyme is linked to this step in the database
2. L-saccharopine + H2O + NAD+ => L-glutamate + (S)-2-amino-6-oxohexanoate + NADH + H+ (EC 1.5.1.9)
   enzyme: saccharopine dehydrogenase (NAD(+), L-glutamate-forming), encoded by Zm00021ab048570, Zm00021ab048600, Zm00021ab069160, Zm00021ab195250, Zm00021ab261030
3. H2O + (S)-2-amino-6-oxohexanoate + NAD+ => 2 H+ + L-2-aminoadipate + NADH (EC 1.2.1.31)
   enzyme: L-aminoadipate-semialdehyde dehydrogenase, encoded by Zm00021ab385540
4. L-2-aminoadipate + 2-oxoglutarate => L-glutamate + 2-oxoadipate (EC 2.6.1.39)
   no enzyme is linked to this step in the database
5. 2-oxoadipate + NAD+ + coenzyme A => CO2 + NADH + glutaryl-CoA (EC 1.2.1)
   no enzyme is linked to this step in the database
6. glutaryl-CoA + an oxidized electron-transfer flavoprotein + H+ <=> (E)-glutaconyl-CoA + a reduced electron-transfer flavoprotein
   no enzyme is linked to this step in the database
7. (E)-glutaconyl-CoA + H+ => CO2 + crotonyl-CoA (EC 4.1.1.70)
   no enzyme is linked to this step in the database
8. crotonyl-CoA + H2O <=> (3R)-3-hydroxybutanoyl-CoA (EC 4.2.1.55)
   no enzyme is linked to this step in the database
9. (3R)-3-hydroxybutanoyl-CoA + NAD+ => acetoacetyl-CoA + NADH + H+ (EC 1.1.1.36)
   no enzyme is linked to this step in the database
10. acetoacetyl-CoA + coenzyme A <=> 2 acetyl-CoA (EC 2.3.1.16, 2.3.1.9)
   enzyme: acetyl-CoA C-acyltransferase, encoded by Zm00021ab091820, Zm00021ab093620, Zm00021ab136920, Zm00021ab172780, Zm00021ab225180, Zm00021ab231240, Zm00021ab234070, Zm00021ab262800

Genes (14): Zm00021ab048570, Zm00021ab048600, Zm00021ab069160, Zm00021ab195250, Zm00021ab261030, Zm00021ab385540, Zm00021ab091820, Zm00021ab093620, Zm00021ab136920, Zm00021ab172780, Zm00021ab225180, Zm00021ab231240, Zm00021ab234070, Zm00021ab262800

Pathway name: lysine degradation II

Identifier: LYSINE-DEG2-PWY
Synonyms: lysine degradation I
Pathway class: L-lysine Degradation
Evidence in the reference record: experimental
References: PMID 14576281

Summary (from the reference record of this pathway):
In plants, the essential amino acid lysine is catabolized via the alpha-amino adipate pathway. The lysine catabolism pathway is an important route for balancing lysine levels, mostly because high level lysine is toxic to plants. In Arabidopsis, a bifunctional gene encodes the first two enzymes of the pathway, lysine-ketoglutarate reductase (LKR) and saccharopine dehydrogenase (SDH). The LKR/SDH activity was up-regulated by the plant hormone ABA and by sugar starvation which suggested a role of lysine catabolism in the regulation of carbon/nitrogen partitioning [PMID 14576281].
